Carbon fixation pathways in prokaryotes - Paenarthrobacter aurescens
KEGG pathway aau00720
Organism: Paenarthrobacter aurescens (Prokaryotes > Bacteria > Actinomycetota > Paenarthrobacter)
The steps and any description are KEGG's general ones. This genome's genes are matched to them by orthology.
Class: Metabolism > Energy metabolism

Carbon fixation is an important pathway for autotrophs living in various environments. Plants and cyanobacteria fix CO2 as organic compounds using solar energy mainly by the reductive pentose phosphate cycle (also called Calvin cycle, Calvin-Benson cycle, or Calvin-Benson-Bassham cycle). There are, at least, five additional carbon fixation pathways known to exist in autotrophic bacteria and archaea, which differ in reducing compounds, energy source, and oxygen sensitivity of enzymes. (i) The reductive citric acid cycle (Arnon-Buchanan cycle) is found in microaerophiles and anaerobes, such as green sulfur bacteria. In one complete turn of this cycle, four molecules of CO2 are fixed by the enzymes that are sensitive to oxygen, resulting in the production of one molecule of oxaloacetate, which is itself an intermediate of the cycle. (ii) The reductive acetyl-CoA pathway (Wood-Ljungdahl pathway) is found in strictly anaerobic bacteria and archaea (Proteobacteria, Planctomycetes, Spirochaetes, and Euryarchaeota), some of which are methane-forming. A bifunctional enzyme, carbon monoxide dehydrogenase/acetyl-CoA synthase, catalyzes the reactions from CO2 to CO and from CO2 to a methyl group, and then to generate acetyl-CoA. (iii) The 3-hydroxypropionate bicycle is found in some green non-sulphur bacteria of the family Chloroflexaceae. In one complete turn of this bicycle, three molecules of bicarbonate are converted into one molecule of pyruvate. In addition, this bicycle provides the secondary benefit of useful intermediates for biosynthesis: acetyl-CoA, glyoxylate, and succinyl-CoA. (iv) The hydroxypropionate-hydroxybutyrate cycle is found in aerobic Crenarchaeota, Acidianus, Metallosphaera, and Sulfolobales. Some of the intermediates and the carboxylation reactions are the same as in the 3-hydroxypropionate bicycle. One complete turn of this cycle generates two molecules of acetyl-CoA, one of which is reutilized in the the cycle and the other is removed for cell material biosynthesis. (v) The dicarboxylate-hydroxybutyrate cycle was named after its intermediates: succinate (a kind of dicarboxylate) and hydroxybutyrate. This cycle has been found only in Ignicoccus hospitals, a strictly anaerobic hyperthermophilic archaea. Recent genome study suggests that this cycle may exist in Desulfurococcales (to which Ignicoccus belongs) and Thermoproteales (a taxon close to the origin of archaea). The first half of the cycle, from acetyl-CoA to succinate-CoA, corresponds to the reductive citric acid cycle and the latter half of the cycle, from succinate-CoA to two molecules of acetyl-CoA, corresponds to the hydroxypropionate-hydroxybutyrate cycle.

Reductive citrate cycle (Arnon-Buchanan cycle) (module M00173, partly present)
Step 1: Acetyl-CoA => Pyruvate. Reaction R01196 or R10866. No gene is listed for this step.
Step 2: Pyruvate => Phosphoenolpyruvate. ATP + Pyruvate + H2O <=> AMP + Phosphoenolpyruvate + Orthophosphate (R00199, EC 2.7.9.2). Catalysed by pyruvate, water dikinase: ppsA (AAur_1894).
Step 3: Phosphoenolpyruvate => Oxaloacetate. Orthophosphate + Oxaloacetate <=> H2O + Phosphoenolpyruvate + CO2 (R00345, EC 4.1.1.31). Catalysed by phosphoenolpyruvate carboxylase: ppc (AAur_0764).
  Alternative to steps 2-3: Pyruvate => Oxaloacetate. ATP + Pyruvate + HCO3- <=> ADP + Orthophosphate + Oxaloacetate (R00344, EC 6.4.1.1). Catalysed by pyruvate carboxylase: pyc (AAur_1686), pyc (AAur_pTC10073).
Step 4: Oxaloacetate => (S)-Malate. (S)-Malate + NAD+ <=> Oxaloacetate + NADH + H+ (R00342, EC 1.1.1.37). Catalysed by malate dehydrogenase: mdh (AAur_0570).
Step 5: (S)-Malate <=> Fumarate. (S)-Malate <=> Fumarate + H2O (R01082, EC 4.2.1.2). Catalysed by fumarate hydratase, class II: fumC (AAur_1299).
Step 6: Fumarate <=> Succinate. Quinone + Succinate <=> Hydroquinone + Fumarate (R02164, EC 1.3.5.1). Catalysed by succinate dehydrogenase flavoprotein subunit: AAur_0568, sdhA (AAur_1245); succinate dehydrogenase iron-sulfur subunit: sdhB (AAur_1244); succinate dehydrogenase cytochrome b subunit: sdhC (AAur_1247); succinate dehydrogenase membrane anchor subunit: AAur_1246.
Step 7: Succinate => Succinyl-CoA. ATP + Succinate + CoA <=> ADP + Orthophosphate + Succinyl-CoA (R00405, EC 6.2.1.5). Catalysed by succinyl-CoA synthetase alpha subunit: sucD (AAur_1045); succinyl-CoA synthetase beta subunit: sucC (AAur_1044).
Step 8: Succinyl-CoA => 2-Oxoglutarate. Reaction R01197. No gene is listed for this step.
Step 9: 2-Oxoglutarate => Isocitrate. Isocitrate + NADP+ <=> 2-Oxoglutarate + CO2 + NADPH + H+ (R00267, EC 1.1.1.42). Catalysed by isocitrate dehydrogenase: AAur_1201.
Step 10: Isocitrate => cis-Aconitate. Isocitrate <=> cis-Aconitate + H2O (R01900, EC 4.2.1.3). Catalysed by aconitate hydratase: acnA (AAur_1789).
Step 11: cis-Aconitate => Citrate. Citrate <=> cis-Aconitate + H2O (R01325, EC 4.2.1.3). Catalysed by aconitate hydratase: acnA.
Step 12: Citrate => (3S)-Citryl-CoA. Reaction R01322. No gene is listed for this step.
Step 13: (3S)-Citryl-CoA => Oxaloacetate + Acetyl-CoA. Reaction R00354. No gene is listed for this step.

Further reactions
  Acetoacetyl-CoA => Acetyl-CoA. 2 Acetyl-CoA <=> CoA + Acetoacetyl-CoA (R00238, EC 2.3.1.9). Catalysed by acetyl-CoA C-acetyltransferase: AAur_0470, AAur_1278, AAur_2112, AAur_2140, AAur_2958.
  Formate + Tetrahydrofolate => 10-Formyltetrahydrofolate. Tetrahydrofolate + Formate + ATP <=> ADP + Orthophosphate + 10-Formyltetrahydrofolate (R00943, EC 6.3.4.3). Catalysed by formate--tetrahydrofolate ligase: fhs (AAur_2892).
  10-Formyltetrahydrofolate => 5,10-Methenyltetrahydrofolate. 5,10-Methenyltetrahydrofolate + H2O <=> 10-Formyltetrahydrofolate + H+ (R01655, EC 3.5.4.9). Catalysed by methylenetetrahydrofolate dehydrogenase (NADP+) / methenyltetrahydrofolate cyclohydrolase: folD (AAur_0482), AAur_1228; methenyltetrahydrofolate cyclohydrolase: AAur_0483.
  5,10-Methenyltetrahydrofolate => 5,10-Methylenetetrahydrofolate. 5,10-Methylenetetrahydrofolate + NADP+ <=> 5,10-Methenyltetrahydrofolate + NADPH (R01220, EC 1.5.1.5). Catalysed by methylenetetrahydrofolate dehydrogenase (NADP+) / methenyltetrahydrofolate cyclohydrolase: folD, AAur_1228.
  Acetate => Acetyl-CoA. ATP + Acetate + CoA <=> AMP + Diphosphate + Acetyl-CoA (R00235, EC 6.2.1.1). Catalysed by acetyl-CoA synthetase: AAur_0509, acsA (AAur_1375), acsA (AAur_3353), acsA (AAur_pTC20189).

Compounds on the reference map, across all species
CO2; Pyruvate; Acetyl-CoA; 2-Oxoglutarate; Acetate; Oxaloacetate; Succinate; Glyoxylate; Formate; Phosphoenolpyruvate; Malonyl-CoA; Succinyl-CoA; Propanoyl-CoA; Tetrahydrofolate; Fumarate; 5,10-Methylenetetrahydrofolate; (S)-Malate; Citrate; 3-Oxopropanoate; Acetyl phosphate; Succinate semialdehyde; 10-Formyltetrahydrofolate; CO; HCO3-; Isocitrate; Acetoacetyl-CoA; cis-Aconitate; 5-Methyltetrahydrofolate; 5,10-Methenyltetrahydrofolate; (3S)-Citryl-CoA; (S)-Methylmalonyl-CoA; Crotonoyl-CoA; Propenoyl-CoA; 4-Hydroxybutanoic acid; (3S)-Citramalyl-CoA; 3-Hydroxypropanoate; (S)-3-Hydroxybutanoyl-CoA; (R)-Methylmalonyl-CoA; L-Malyl-CoA; 3-Hydroxypropionyl-CoA; L-erythro-3-Methylmalyl-CoA; 2-Methylfumaryl-CoA; 4-Hydroxybutyryl-CoA; 3-Methylfumaryl-CoA

Related pathways
  Carbon fixation by Calvin cycle
